Coenzyme A biosynthesis in Klenkia marina

Class: Cofactor biosynthesis. Proteins placed by automatic annotation (unreviewed entries).

Sub-pathway: CoA from (R)-pantothenate
Step 1 of 5: pantothenate kinase (EC 2.7.1.33). Genes: coaX (SAMN03159343_0636, A0A1G4XDP6), coaA (SAMN03159343_3117, A0A1G4YMT3)
  (R)-pantothenate + ATP = (R)-4'-phosphopantothenate + ADP + H(+) [RHEA:16373]
Step 3 of 5: phosphopantothenoylcysteine decarboxylase (EC 4.1.1.36); phosphopantothenate--cysteine ligase (CTP) (EC 6.3.2.5). Genes: coaBC (SAMN03159343_2504, A0A1G4YC15)
  N-[(R)-4-phosphopantothenoyl]-L-cysteine + H(+) = (R)-4'-phosphopantetheine + CO2 [RHEA:16793]
  (R)-4'-phosphopantothenate + L-cysteine + CTP = N-[(R)-4-phosphopantothenoyl]-L-cysteine + CMP + diphosphate + H(+) [RHEA:19397]
Step 4 of 5: pantetheine-phosphate adenylyltransferase (EC 2.7.7.3). Genes: coaD (SAMN03159343_2900, A0A1G4YHR9)
  (R)-4'-phosphopantetheine + ATP + H(+) = 3'-dephospho-CoA + diphosphate [RHEA:19801]
Step 5 of 5: dephospho-CoA kinase (EC 2.7.1.24). Genes: coaE (SAMN03159343_2440, A0A1G4YAX3)
  3'-dephospho-CoA + ATP = ADP + CoA + H(+) [RHEA:18245]
